# Aminobenzoate degradation - Mumia sp. ZJ1417
KEGG pathway muz00627
Organism: Mumia sp. ZJ1417 (Prokaryotes > Bacteria > Actinomycetota > Mumia)
Projected from a reference pathway through KEGG orthologs, so not all of it need apply to this organism.
Class: Metabolism > Xenobiotics biodegradation and metabolism

## Reactions
- 4-Hydroxybenzaldehyde => 4-Hydroxybenzoate. 4-Hydroxybenzaldehyde + NAD+ + H2O <=> 4-Hydroxybenzoate + NADH + H+ (R01293, EC 1.2.1.28). Catalysed by benzaldehyde dehydrogenase (NAD): H4N58_00635.
- 4-Hydroxyphenylglyoxylate => 4-Hydroxybenzaldehyde. 4-Hydroxyphenylglyoxylate <=> 4-Hydroxybenzaldehyde + CO2 (R02672, EC 4.1.1.7). Catalysed by benzoylformate decarboxylase: H4N58_00610, H4N58_14335.
- Links Ferulate and Feruloyl-CoA. Ferulate + CoA + ATP <=> Feruloyl-CoA + Products of ATP breakdown (R05744, EC 6.2.1.34). Catalysed by trans-feruloyl-CoA synthase: H4N58_13995.
- alpha-Oxo-benzeneacetic acid => Benzaldehyde. alpha-Oxo-benzeneacetic acid <=> Benzaldehyde + CO2 (R01764, EC 4.1.1.7). Catalysed by benzoylformate decarboxylase: H4N58_00610, H4N58_14335.
- Benzaldehyde => Benzoate. Benzaldehyde + NAD+ + H2O <=> Benzoate + NADH + H+ (R01419, EC 1.2.1.28). Catalysed by benzaldehyde dehydrogenase (NAD): H4N58_00635.
- Crotonoyl-CoA => (S)-3-Hydroxybutanoyl-CoA. (S)-3-Hydroxybutanoyl-CoA <=> Crotonoyl-CoA + H2O (R03026, EC 4.2.1.17). Catalysed by enoyl-CoA hydratase: H4N58_13480.
- Thiobenzamide => Thiobenzamide S-oxide. Thiobenzamide + Oxygen + NADPH + H+ <=> Thiobenzamide S-oxide + NADP+ + H2O (R07836, EC 1.14.13.-). Catalysed by monooxygenase: H4N58_04800.
- Thiobenzamide S-oxide => Thiobenzamide S,S-dioxide. Thiobenzamide S-oxide + NADPH + H+ + Oxygen <=> Thiobenzamide S,S-dioxide + NADP+ + H2O (R07837, EC 1.14.13.-). Catalysed by monooxygenase: H4N58_04800.
- Benzamide => Benzoate. Benzamide + H2O <=> Benzoate + Ammonia (R05590, EC 3.5.1.4). Catalysed by amidase: H4N58_05115, H4N58_08565, H4N58_13545.
